Q8S9Q4
Organism: Oryza sativa Japonica Group

Receptors in cell-cell communication lists:
1. Q84YR9: listed by PlantPhoneDB; from orthologs